# Vesicle trafficking > post-Golgi trafficking > clathrin coated vesicle (CCV) machinery > AP-4 vacuole cargo adaptor complex > small subunit sigma (AP4S)

Organism: Glycine max
Source: MapMan bin assignment (PLAZA 5.0)

Genes assigned to this bin (2):
- LOC100306047 (uncharacterized LOC100306047)
- LOC100779465 (AP-4 complex subunit sigma)

Identifier: 22.3.1.5.4
Parent bin: Vesicle trafficking > post-Golgi trafficking > clathrin coated vesicle (CCV) machinery > AP-4 vacuole cargo adaptor complex
